Organism: Glycine max
Source: MapMan bin assignment (PLAZA 5.0)

Genes assigned to this bin (2):
- LOC100811288 (pyridoxal kinase)
- LOC732558 (pyridoxal kinase)

MapMan bin: Coenzyme metabolism > pyridoxalphosphate biosynthesis > salvage biosynthetic pathway > pyridoxal kinase (SNO1/SOS4)
Identifier: 7.7.2.1
Parent bin: Coenzyme metabolism > pyridoxalphosphate biosynthesis > salvage biosynthetic pathway
